Pathway: Taurine and hypotaurine metabolism - Talaromyces marneffei
KEGG pathway tmf00430
Organism: Talaromyces marneffei (Eukaryotes > Fungi > Ascomycetes > Eurotiomycetes)
Genes are placed on KEGG's reference pathway by orthology. The organism may not use every step.
Class: Metabolism > Metabolism of other amino acids

Reactions
  Acetyl phosphate <=> Acetate. ATP + Acetate <=> ADP + Acetyl phosphate (R00315, EC 2.7.2.1). Catalysed by acetate kinase: EYB26_000832.
  L-Cysteine => 3-Sulfino-L-alanine. L-Cysteine + Oxygen <=> 3-Sulfino-L-alanine (R00893, EC 1.13.11.20). Catalysed by cysteine dioxygenase: EYB26_000934.
  L-Cysteate => Taurine. L-Cysteate <=> Taurine + CO2 (R01682, EC 4.1.1.15). Catalysed by glutamate decarboxylase: EYB26_000800, EYB26_002554, EYB26_007214.
  L-Glutamate => 2-Oxoglutarate. L-Glutamate + NAD+ + H2O <=> 2-Oxoglutarate + Ammonia + NADH + H+ (R00243, EC 1.4.1.2). Catalysed by glutamate dehydrogenase: EYB26_001330.
  Taurine => 5-L-Glutamyl-taurine. (5-L-Glutamyl)-peptide + Taurine <=> Peptide + 5-L-Glutamyl-taurine (R01687, EC 2.3.2.2). Catalysed by gamma-glutamyltranspeptidase / glutathione hydrolase: EYB26_004084, EYB26_004942.
  3-Sulfino-L-alanine => Hypotaurine. 3-Sulfino-L-alanine <=> Hypotaurine + CO2 (R02466, EC 4.1.1.15). Catalysed by glutamate decarboxylase: EYB26_000800, EYB26_002554, EYB26_007214.
  Hypotaurine => Taurine. Hypotaurine + NADPH + H+ + Oxygen <=> Taurine + NADP+ + H2O (R12959, EC 1.8.1.-). Catalysed by dimethylaniline monooxygenase (N-oxide forming) / hypotaurine monooxygenase: EYB26_003135, EYB26_007788.
